Glycerophospholipid metabolism in Nocardioides oleivorans

Class: Membrane lipid metabolism. Proteins placed by automatic annotation (unreviewed entries).

Member: glycerol-3-phosphate dehydrogenase [NAD(P)(+)] (EC 1.1.1.94); glycerol-3-phosphate dehydrogenase (NAD(+)) (EC 1.1.1.8). Genes: gpsA (EUA93_14095, A0A4Q2S166)
  sn-glycerol 3-phosphate + NAD(+) = dihydroxyacetone phosphate + NADH + H(+) [RHEA:11092]
  sn-glycerol 3-phosphate + NADP(+) = dihydroxyacetone phosphate + NADPH + H(+) [RHEA:11096]
